Clusters of the STRING functional association network
Organism: Streptomyces coelicolor A3(2)
Each line gives the genes, then the name.

SCO5936, SCO5937, SCO5938, SCO5940, SCO5941, SCO5942, SCO5943, SCO5944, SCO5946, SCO5947, SCO5948, SCO5949 -> Mostly uncharacterized, incl. Aldolase/RraA, and Protein of unknown function DUF3500
SCO5943, SCO5944, SCO5946, SCO5947, SCO5948 -> Mixed, incl. Protein of unknown function DUF3500, and Protein of unknown function DUF1275
SCO5846, SCO5848, SCO5849, SCO5850, SCO5851, SCO6952 -> Mixed, incl. Melibiase, and RelA/SpoT
SCO4269, SCO4270, SCO4272, SCO6777, SCO6778, SCO6779 -> Mixed, incl. HTH-type transcriptional repressor Sco4008, C-terminal, and Methylglyoxal metabolic process
SCO6144, SCO6145, SCO6146, SCO7806, SCO7807, SCO7808 -> Mixed, incl. PHP domain, and Methyltransferase domain
SCO0101, SCO0334, SCO0335, SCO0535, SCO0563, SCO0564, SCO0566, SCO0726, SCO0727, SCO0728, SCO0939, SCO0940, SCO1395, SCO2926, SCO3597, SCO3598, SCO3599, SCO3600, SCO4226, SCO4227, SCO4457, SCO4458, SCO4459, SCO4460, SCO4479, SCO4826, SCO6524, SCO6525, SCO6526, SCO6527, SCO6528, SCO6529, SCO6530, SCO6531, SCO7118, SCO7125, SCO7126, SCO7371, SCO7372, SCO7373, SCO7374, SCO7375, SCO7717, SCO7718, SCO7719, SCO7720, SCO7721, SCO7731 -> Mostly uncharacterized, incl. Metallo-beta-lactamase superfamily, and Nitrate assimilation
SCO0101, SCO0334, SCO0335, SCO0535, SCO0563, SCO0564, SCO0566, SCO0726, SCO0727, SCO0728, SCO0939, SCO0940, SCO1395, SCO2926, SCO4226, SCO4227, SCO4826, SCO6524, SCO6525, SCO6526, SCO6527, SCO6528, SCO6529, SCO6530, SCO6531, SCO7118, SCO7125, SCO7126, SCO7721, SCO7731 -> Mostly uncharacterized, incl. Rubber oxygenase Lcp-like, and Putative metallopeptidase domain
SCO0535, SCO0563, SCO0564, SCO0566, SCO0726, SCO0727, SCO0728, SCO0939, SCO0940, SCO1395, SCO2926, SCO4226, SCO4227, SCO4826, SCO6524, SCO6525, SCO6526, SCO6527, SCO6528, SCO6529, SCO6530, SCO6531, SCO7118, SCO7721, SCO7731 -> Mostly uncharacterized, incl. Rubber oxygenase Lcp-like, and Putative metallopeptidase domain
SCO0535, SCO1395, SCO2926, SCO6524, SCO6525, SCO6526, SCO6527, SCO6528, SCO6529, SCO6530, SCO6531, SCO7721, SCO7731 -> Mostly uncharacterized, incl. Putative metallopeptidase domain, and Mycobacterial 4 TMS phage holin, superfamily IV
SCO0535, SCO1395, SCO2926, SCO6529, SCO6530 -> Mixed, incl. Putative metallopeptidase domain, and TPR repeat
SCO6524, SCO6525, SCO6526, SCO6527, SCO6528 -> Mixed, incl. Mycobacterial 4 TMS phage holin, superfamily IV, and DedA family
SCO0939, SCO0940, SCO4226, SCO4227, SCO4826, SCO7118 -> Mixed, incl. Methyltransferase type 12, and Epoxide hydrolase-like
SCO1169, SCO1170, SCO1171, SCO2462, SCO7568 -> D-xylose metabolic process, and ROK family
SCO0101, SCO0334, SCO0335, SCO7125, SCO7126 -> Mixed, incl. Metallocarboxypeptidase activity, and Vacuole
SCO3597, SCO3598, SCO3599, SCO3600, SCO4479, SCO7371, SCO7372, SCO7373, SCO7374, SCO7375, SCO7717, SCO7718, SCO7719, SCO7720 -> Mostly uncharacterized, incl. Nitrate assimilation, and Helix-turn-helix domain
SCO4479, SCO7717, SCO7718, SCO7719, SCO7720 -> Mixed, incl. CAAX-box protein maturation, and Thioesterase domain
SCO7371, SCO7372, SCO7373, SCO7374, SCO7375 -> Mixed, incl. Nitrate assimilation, and FR47-like protein
SCO1004, SCO1005, SCO1190, SCO1191, SCO1449, SCO1603, SCO2759, SCO2760, SCO4689, SCO5027, SCO5955, SCO5956, SCO5957, SCO6391, SCO6400, SCO6599, SCO7342, SCO7426, SCO7663, SCO7664, SCO7665, SCO7666, SCO7667, SCO7668, SCO7782 -> Mixed, incl. Transposase activity, and Hypervirulence associated protein, TUDOR domain
SCO1190, SCO1191, SCO1449, SCO1603, SCO5027, SCO6391, SCO6400, SCO6599, SCO7342, SCO7782 -> Mixed, incl. Transposase sub-family, and Transposition
SCO1449, SCO5027, SCO6400, SCO6599, SCO7782 -> Transposase sub-family, and DNA glycosylase AlkZ-like
SCO4689, SCO5955, SCO5956, SCO5957, SCO7426, SCO7663, SCO7664, SCO7665, SCO7666, SCO7667, SCO7668 -> Mostly uncharacterized, incl. Hypervirulence associated protein, TUDOR domain, and Protein of unknown function DUF488
SCO7663, SCO7664, SCO7665, SCO7666, SCO7667, SCO7668 -> Mixed, incl. Hypervirulence associated protein, TUDOR domain, and Protein of unknown function DUF488
SCO4689, SCO5955, SCO5956, SCO5957, SCO7426 -> RmlC-like cupin domain superfamily, and Major Facilitator Superfamily
SCO0022, SCO0025, SCO0026, SCO0874, SCO0875, SCO0876, SCO0877, SCO0878, SCO3521, SCO3522, SCO3523, SCO3524, SCO3525, SCO3526, SCO3527, SCO3528, SCO4268, SCO4448, SCO4450, SCO5105, SCO6123, SCP1.190c, SCP1.191, SCP1.192 -> Mostly uncharacterized, incl. Transmembrane protein 163, and IstB-like ATP binding protein
SCO0874, SCO0875, SCO0876, SCO0877, SCO0878, SCO4268, SCO4448, SCO4450, SCO5105, SCO6123 -> Mixed, incl. Pentapeptide repeat, and Transmembrane protein 163
SCO0874, SCO0875, SCO0876, SCO0877, SCO0878 -> Mixed, incl. Transmembrane protein 163, and AAA ATPase domain
SCO0022, SCO0025, SCO0026, SCO3521, SCO3522, SCO3523, SCO3524, SCO3525, SCO3526, SCO3527, SCO3528 -> Mixed, incl. IstB-like ATP binding protein, and Transmembrane protein 163
SCO3523, SCO3524, SCO3525, SCO3526, SCO3527 -> Mixed, incl. TraD/TraG, TraM recognition site, and Protein secretion
SCO0236, SCO0237, SCO0238, SCO0331, SCO0337, SCO0430, SCO0507, SCO0512, SCO0513, SCO0519, SCO0520, SCO0521, SCO0522, SCO0890, SCO0891, SCO0966, SCO1135, SCO1989, SCO2331, SCO2332, SCO2333, SCO3207, SCO3314, SCO3315, SCO4680, SCO4681, SCO4682, SCO4684, SCO4686, SCO7095, SCO7096, SCO7549, SCO7551, SCO7552, SCO7553, SCO7639, SCO7693, SCO7695, SCO7696, SCO7817, SCO7818, SCP1.317c, SCP1.318 -> Mixed, incl. MmyB-like transcription regulator ligand binding, and Short-chain dehydrogenase/reductase SDR
SCO0236, SCO0237, SCO0238, SCO0331, SCO0337, SCO0430, SCO0507, SCO0512, SCO0513, SCO0519, SCO0520, SCO0521, SCO0522, SCO0890, SCO0891, SCO0966, SCO1135, SCO2331, SCO2332, SCO2333, SCO3314, SCO3315, SCO4680, SCO4681, SCO4682, SCO4684, SCO4686, SCO7639, SCO7693, SCO7695, SCO7696, SCO7817, SCO7818, SCP1.317c, SCP1.318 -> Mixed, incl. MmyB-like transcription regulator ligand binding, and Short-chain dehydrogenase/reductase SDR
SCO0236, SCO0237, SCO0238, SCO0337, SCO0430, SCO0507, SCO0519, SCO0520, SCO0521, SCO0522, SCO0890, SCO0891, SCO0966, SCO1135, SCO2331, SCO2332, SCO2333, SCO3314, SCO3315, SCO7693, SCO7695, SCO7696, SCO7817, SCO7818, SCP1.317c, SCP1.318 -> Mixed, incl. MmyB-like transcription regulator ligand binding, and Short-chain dehydrogenase/reductase, conserved site
SCO0337, SCO0430, SCO0507, SCO0519, SCO0520, SCO0521, SCO0522, SCO0890, SCO0891, SCO0966, SCO1135, SCO7693, SCP1.317c, SCP1.318 -> Mixed, incl. MftR, C-terminal, and Short chain dehydrogenase
SCO0337, SCO0430, SCO0519, SCO0520, SCO0521, SCO0522, SCO0966, SCO1135 -> Mixed, incl. MftR, C-terminal, and Steroid metabolic process
SCO0236, SCO0237, SCO0238, SCO2331, SCO2332, SCO2333, SCO7695, SCO7696, SCO7817, SCO7818 -> Mixed, incl. MmyB-like transcription regulator ligand binding, and Transcription regulators MarR/SlyA-like
SCO2331, SCO2332, SCO2333, SCO7695, SCO7696 -> Transcription regulators MarR/SlyA-like, and Glyoxalase/fosfomycin resistance/dioxygenase domain
SCO0331, SCO4680, SCO4681, SCO4682, SCO7639 -> Mixed, incl. Tautomerase/MIF superfamily, and MmyB-like transcription regulator ligand binding
SCO0132, SCO0134, SCO0135, SCO0464, SCO0465, SCO0466, SCO0467, SCO0964, SCO0965, SCO0967, SCO0968, SCO0969, SCO0970, SCO0971, SCO4737, SCO6350, SCO6351, SCO7093, SCO7127, SCO7128, SCO7129, SCO7130, SCO7131, SCO7132, SCO7134, SCO7137, SCO7138, SCO7139, SCO7143, SCO7173 -> Mixed, incl. Orc1-like, AAA ATPase domain, and Endomembrane system
SCO0132, SCO0964, SCO0965, SCO0967, SCO0968, SCO0969, SCO0970, SCO0971, SCO4737, SCO6350, SCO6351, SCO7093, SCO7127, SCO7128, SCO7129, SCO7130, SCO7131, SCO7132, SCO7134, SCO7143, SCO7173 -> Mixed, incl. Orc1-like, AAA ATPase domain, and Endomembrane system
SCO0132, SCO0964, SCO0965, SCO0967, SCO0968, SCO0969, SCO0970, SCO0971, SCO4737, SCO6350, SCO6351, SCO7093, SCO7134, SCO7143, SCO7173 -> Mixed, incl. Orc1-like, AAA ATPase domain, and Endomembrane system
SCO0964, SCO0965, SCO0967, SCO0968, SCO0969, SCO0970, SCO0971 -> Mixed, incl. Endomembrane system, and Luciferase-like domain
